L-homocysteine biosynthesis in Pedobacter puniceus

Class: Amino-acid biosynthesis. Proteins placed by automatic annotation (unreviewed entries).

Sub-pathway: L-homocysteine from S-adenosyl-L-homocysteine
Step 1 of 1: adenosylhomocysteinase (EC 3.13.2.1). Genes: ahcY (GJJ64_12515, A0A7K0FRC1)
  S-adenosyl-L-homocysteine + H2O = L-homocysteine + adenosine [RHEA:21708]
